Pathway: ABC transporters - Salinivibrio costicola
KEGG pathway scot02010
Organism: Salinivibrio costicola (Prokaryotes > Bacteria > other Gammaproteobacteria > Salinivibrio)
The steps and any description are KEGG's general ones. This genome's genes are matched to them by orthology.
Class: Environmental Information Processing > Membrane transport

The ATP-binding cassette (ABC) transporters form one of the largest known protein families, and are widespread in bacteria, archaea, and eukaryotes. They couple ATP hydrolysis to active transport of a wide variety of substrates such as ions, sugars, lipids, sterols, peptides, proteins, and drugs. The structure of a prokaryotic ABC transporter usually consists of three components; typically two integral membrane proteins each having six transmembrane segments, two peripheral proteins that bind and hydrolyze ATP, and a periplasmic (or lipoprotein) substrate-binding protein. Many of the genes for the three components form operons as in fact observed in many bacterial and archaeal genomes. On the other hand, in a typical eukaryotic ABC transporter, the membrane spanning protein and the ATP-binding protein are fused, forming a multi-domain protein with the membrane-spanning domain (MSD) and the nucleotide-binding domain (NBD).

Interactions and regulation (reference wiring, genes placed by orthology):
Key: -> activation, -| inhibition, => induced expression, =| repressed expression, --- binding, -+- dissociation, ..> indirect effect, -/- lost interaction, ... state change.
Sulfate/Thiosulfate is linked to the complex of cysA + cysW + cysT + cysP (relation type not given)
Orthophosphate is linked to the complex of pstB/HBA18_07955 [pstB]/HBA18_08350 [pstB] + pstA + pstC/HBA18_10735 [pstC] + HBA18_10755 [pstS] group (HBA18_10755 [pstS], HBA18_16410 [pstS], HBA18_07940 [pstS], HBA18_08365 [pstS]) (relation type not given)
Spermidine/Putrescine is linked to the complex of potA + potB + potC + HBA18_06840 [potD]/HBA18_08640 [potD] (relation type not given)
Thiamine is linked to the complex of thiQ + thiP + HBA18_11805 [thiB] (relation type not given)
Fe3+ is linked to the complex of HBA18_02440 [afuC] + HBA18_02435 [afuB] + HBA18_02430 [afuA] (relation type not given)
Lipoprotein is linked to the complex of lolD + lolE/HBA18_07600 [lolC_E_F] (relation type not given)
L-Arginine/L-Ornithine is linked to the complex of HBA18_04475 [aotP] + HBA18_04485 [aotQ] + HBA18_04490 [aotM] + HBA18_04480 [aotJ] (relation type not given)
S-Methyl-L-cysteine is linked to the complex of HBA18_13470 [yxeO] + HBA18_13475 [yxeN] + HBA18_13480 [yxeM] (relation type not given)
Lipopolysaccharide is linked to the complex of lptB + lptG + lptF (relation type not given)
Heme is linked to the complex of ccmA + ccmB + HBA18_10120 [ccmC] (relation type not given)
Maltose/Maltodextrin is linked to the complex of malK + malG + malF + malE (relation type not given)
Betaine/Choline/L-Proline is linked to the complex of choV/HBA18_16445 [proV] + choW/HBA18_16440 [proW] + HBA18_15360 [proX]/HBA18_16435 [proX]/HBA18_04695 [proX] (relation type not given)
Galactose oligosaccharide/Cyclomaltodextrin/Maltodextrin is linked to malK (relation type not given)
Mannitol/D-Sorbitol is linked to malK (relation type not given)
D-Methionine is linked to the complex of metN + HBA18_04350 [metI] + metQ/HBA18_07875 [metQ] (relation type not given)
Oligopeptide is linked to the complex of HBA18_07680 [oppF] + oppC + oppB + HBA18_09470 [oppA]/HBA18_15330 [oppA] (relation type not given)
alpha,alpha-Trehalose/Maltose is linked to malK (relation type not given)
Phospholipid is linked to the complex of mlaF + mlaE + mlaC + mlaD + HBA18_01795 [mlaB] (relation type not given)
Vitamin B12 is linked to the complex of btuD + btuC + btuF (relation type not given)
Fe(III)hydroxamate is linked to the complex of HBA18_14300 [fhuD] + fhuB + HBA18_14305 [fhuC] (relation type not given)
D-Glucose/D-Mannose is linked to HBA18_06485 [gtsA] (relation type not given)
Zinc cation is linked to the complex of znuC + znuB + znuA (relation type not given)
Fe2+/Manganese is linked to the complex of HBA18_16230 [sitB] + HBA18_16240 [sitD] + HBA18_16235 [sitC] + HBA18_16225 [sitA] (relation type not given)
AI-2/D-Ribose/D-Xylose is linked to the complex of rbsA + rbsC + rbsB (relation type not given)
sn-Glycerol 3-phosphate is linked to the complex of ugpC + ugpE + ugpA + ugpB (relation type not given)

Genes:
cysP (HBA18_14560): thiosulfate ABC transporter substrate-binding protein CysP [K02048]
cysT (HBA18_14565): sulfate ABC transporter permease subunit CysT [K02046]
cysW (HBA18_14570): sulfate ABC transporter permease subunit CysW [K02047]
cysA (HBA18_14575): sulfate ABC transporter ATP-binding protein [K02045; EC 7.3.2.3]
HBA18_02430: Fe(3+) ABC transporter substrate-binding protein [K02012]
HBA18_02435: iron ABC transporter permease [K02011]
HBA18_02440: ABC transporter ATP-binding protein [K02010; EC 7.2.2.7]
HBA18_11805: thiamine ABC transporter substrate binding subunit [K02064]
thiP (HBA18_11810): thiamine/thiamine pyrophosphate ABC transporter, permease protein [K02063]
thiQ (HBA18_11815): thiamine ABC transporter ATP-binding protein [K02062; EC 7.6.2.15]
HBA18_06840: extracellular solute-binding protein [K11069]
HBA18_08640: spermidine/putrescine ABC transporter substrate-binding protein [K11069]
potC (HBA18_06845): spermidine/putrescine ABC transporter permease PotC [K11070]
potB (HBA18_06850): spermidine/putrescine ABC transporter permease PotB [K11071]
potA (HBA18_06855): spermidine/putrescine ABC transporter ATP-binding protein PotA [K11072; EC 7.6.2.11]
HBA18_15360: ABC transporter substrate-binding protein [K02002]
HBA18_16435: ABC transporter substrate-binding protein [K02002]
HBA18_04695: choline ABC transporter substrate-binding protein [K02002]
HBA18_16440: proline/glycine betaine ABC transporter permease [K02001]
choW (HBA18_04700): choline ABC transporter permease subunit [K02001]
HBA18_16445: glycine betaine/L-proline ABC transporter ATP-binding protein [K02000; EC 7.6.2.9]
choV (HBA18_04705): choline ABC transporter ATP-binding protein [K02000; EC 7.6.2.9]
malE (HBA18_13625): maltose/maltodextrin ABC transporter substrate-binding protein MalE [K10108]
malF (HBA18_13630): maltose ABC transporter permease MalF [K10109]
malG (HBA18_13635): maltose ABC transporter permease MalG [K10110]
malK (HBA18_13620): maltose/maltodextrin ABC transporter ATP-binding protein MalK [K10111; EC 7.5.2.-]
mlaC (HBA18_01790): phospholipid-binding protein MlaC [K07323]
mlaD (HBA18_01785): outer membrane lipid asymmetry maintenance protein MlaD [K02067]
mlaE (HBA18_01780): lipid asymmetry maintenance ABC transporter permease subunit MlaE [K02066]
HBA18_01795: STAS domain-containing protein [K07122]
mlaF (HBA18_01775): phospholipid ABC transporter ATP-binding protein MlaF [K02065]
HBA18_06485: carbohydrate ABC transporter substrate-binding protein [K17315]
rbsB (HBA18_08885): ribose ABC transporter substrate-binding protein RbsB [K10439]
rbsC (HBA18_08890): ribose ABC transporter permease [K10440]
rbsA (HBA18_08895): ribose ABC transporter ATP-binding protein RbsA [K10441; EC 7.5.2.7]
rbsD (HBA18_08900): D-ribose pyranase [K06726; EC 5.4.99.62]
ugpB (HBA18_06470): sn-glycerol-3-phosphate ABC transporter substrate-binding protein UgpB [K05813]
ugpA (HBA18_06465): sn-glycerol-3-phosphate ABC transporter permease UgpA [K05814]
ugpE (HBA18_06460): sn-glycerol-3-phosphate ABC transporter permease UgpE [K05815]
ugpC (HBA18_06455): sn-glycerol-3-phosphate ABC transporter ATP-binding protein UgpC [K05816; EC 7.6.2.10]
HBA18_10755: phosphate ABC transporter substrate-binding protein [K02040]
HBA18_16410: phosphate ABC transporter substrate-binding protein [K02040]
HBA18_07940: phosphate ABC transporter substrate-binding protein [K02040]
HBA18_08365: phosphate ABC transporter substrate-binding protein [K02040]
HBA18_10735: ABC transporter permease subunit [K02037]
pstC (HBA18_07945): phosphate ABC transporter permease subunit PstC [K02037]
pstC (HBA18_08360): phosphate ABC transporter permease subunit PstC [K02037]
pstA (HBA18_10730): phosphate ABC transporter permease PstA [K02038]
pstA (HBA18_07950): phosphate ABC transporter permease PstA [K02038]
pstA (HBA18_08355): phosphate ABC transporter permease PstA [K02038]
pstB (HBA18_10725): phosphate ABC transporter ATP-binding protein [K02036; EC 7.3.2.1]
HBA18_07955: phosphate ABC transporter ATP-binding protein [K02036; EC 7.3.2.1]
HBA18_08350: phosphate ABC transporter ATP-binding protein [K02036; EC 7.3.2.1]
HBA18_13480: amino acid ABC transporter substrate-binding protein [K16961]
HBA18_13475: amino acid ABC transporter permease [K16962]
HBA18_13470: amino acid ABC transporter ATP-binding protein [K16963]
HBA18_04480: ABC transporter substrate-binding protein [K10022]
HBA18_04490: ABC transporter permease [K10023]
HBA18_04485: ABC transporter permease [K10024]
HBA18_04475: ATP-binding cassette domain-containing protein [K10025; EC 7.4.2.1]
metQ (HBA18_04345): methionine ABC transporter substrate-binding lipoprotein MetQ [K02073]
HBA18_07875: MetQ/NlpA family ABC transporter substrate-binding protein [K02073]
HBA18_04350: ABC transporter permease [K02072]
metN (HBA18_04355): methionine ABC transporter ATP-binding protein MetN [K02071]
HBA18_09470: oligopeptide ABC transporter substrate-binding protein OppA [K15580]
HBA18_15330: peptide ABC transporter substrate-binding protein [K15580]
oppB (HBA18_09465): oligopeptide ABC transporter permease OppB [K15581]
oppC (HBA18_09460): oligopeptide ABC transporter permease OppC [K15582]
HBA18_07680: ABC transporter ATP-binding protein [K10823, K15583]
sapA (HBA18_05355): peptide ABC transporter substrate-binding protein SapA [K19226]
HBA18_05350: ABC transporter permease subunit [K19227]
sapC (HBA18_05345): peptide ABC transporter permease SapC [K19228]
HBA18_05340: ATP-binding cassette domain-containing protein [K19229]
HBA18_05335: ATP-binding cassette domain-containing protein [K19230]
HBA18_00720: ABC transporter substrate-binding protein [K13893]
HBA18_00710: ABC transporter permease subunit [K13894]
HBA18_00715: ABC transporter permease subunit [K13895]
HBA18_14300: iron-siderophore ABC transporter substrate-binding protein [K23227]
fhuB (HBA18_14295): Fe(3+)-hydroxamate ABC transporter permease FhuB [K23228]
HBA18_14305: ATP-binding cassette domain-containing protein [K10829; EC 7.2.2.16]
btuF (HBA18_02690): vitamin B12 ABC transporter substrate-binding protein BtuF [K06858]
btuC (HBA18_06780): vitamin B12 ABC transporter permease BtuC [K06073]
btuD (HBA18_06785): vitamin B12 ABC transporter ATP-binding protein BtuD [K06074; EC 7.6.2.8]
znuA (HBA18_04990): zinc ABC transporter substrate-binding protein ZnuA [K09815]
znuB (HBA18_04980): zinc ABC transporter permease subunit ZnuB [K09816]
znuC (HBA18_04985): zinc ABC transporter ATP-binding protein ZnuC [K09817; EC 7.2.2.20]
HBA18_16225: metal ABC transporter substrate-binding protein [K11604]
HBA18_16235: metal ABC transporter permease [K11605]
HBA18_16240: metal ABC transporter permease [K11606]
HBA18_16230: ATP-binding cassette domain-containing protein [K11607]
lolE (HBA18_07590): lipoprotein-releasing ABC transporter permease subunit LolE [K09808]
HBA18_07600: lipoprotein-releasing ABC transporter permease subunit [K09808]
lolD (HBA18_07595): lipoprotein-releasing ABC transporter ATP-binding protein LolD [K09810; EC 7.6.2.-]
ccmD (HBA18_10115): heme exporter protein CcmD [K02196]
HBA18_10120: heme ABC transporter permease [K02195]
ccmB (HBA18_10125): heme exporter protein CcmB [K02194]
ccmA (HBA18_10130): cytochrome c biogenesis heme-transporting ATPase CcmA [K02193; EC 7.6.2.5]
lptF (HBA18_02185): LPS export ABC transporter permease LptF [K07091]
lptG (HBA18_02190): LPS export ABC transporter permease LptG [K11720]
lptB (HBA18_01745): LPS export ABC transporter ATP-binding protein [K06861; EC 7.5.2.5]
ftsX (HBA18_00425): cell division protein FtsX [K09811]
ftsE (HBA18_00420): cell division ATP-binding protein FtsE [K09812]
msbA (HBA18_07575): lipid A ABC transporter ATP-binding protein/permease MsbA [K11085; EC 7.5.2.6]
HBA18_04600: ATP-binding cassette domain-containing protein [K18889]
HBA18_04605: ATP-binding cassette domain-containing protein [K18890]
HBA18_04110: peptidase domain-containing ABC transporter [K13409]
HBA18_11105: type I secretion system permease/ATPase [K12541]
HBA18_15860: type I secretion system permease/ATPase [K12541]
cydC (HBA18_05135): cysteine/glutathione ABC transporter ATP-binding protein/permease CydC [K16012]
cydD (HBA18_05140): cysteine/glutathione ABC transporter permease/ATP-binding protein CydD [K16013]
